Pantothenate and CoA biosynthesis - Ralstonia solanacearum PSI07
KEGG pathway rsl00770
Organism: Ralstonia solanacearum PSI07 (Prokaryotes > Bacteria > Betaproteobacteria > Ralstonia)
Derived from the reference map by orthology, which does not show that the pathway is active here.
Class: Metabolism > Metabolism of cofactors and vitamins

[Pantothenate biosynthesis, valine/L-aspartate => pantothenate (module M00119, complete in this genome)]
1) L-Valine <=> 3-Methyl-2-oxobutanoic acid. L-Valine + 2-Oxoglutarate <=> 3-Methyl-2-oxobutanoic acid + L-Glutamate (R01214, EC 2.6.1.42). Catalysed by branched-chain amino acid aminotransferase: ilvE (RPSI07_2786).
2) 3-Methyl-2-oxobutanoic acid => 2-Dehydropantoate. 5,10-Methylenetetrahydrofolate + 3-Methyl-2-oxobutanoic acid + H2O <=> Tetrahydrofolate + 2-Dehydropantoate (R01226, EC 2.1.2.11). Catalysed by 3-methyl-2-oxobutanoate hydroxymethyltransferase: panB (RPSI07_0887).
3) 2-Dehydropantoate <=> (R)-Pantoate. (R)-Pantoate + NADP+ <=> 2-Dehydropantoate + NADPH + H+ (R02472, EC 1.1.1.169). Catalysed by 2-dehydropantoate 2-reductase: RPSI07_0080, panE (RPSI07_3206), RPSI07_mp1278.
4) New starting compound: L-Aspartate => beta-Alanine. L-Aspartate <=> beta-Alanine + CO2 (R00489, EC 4.1.1.11). Catalysed by aspartate 1-decarboxylase: panD (RPSI07_0780).
5) (R)-Pantoate + beta-Alanine => Pantothenate. ATP + (R)-Pantoate + beta-Alanine <=> AMP + Diphosphate + Pantothenate (R02473, EC 6.3.2.1). Catalysed by pantoate--beta-alanine ligase: panC (RPSI07_1081).

[Coenzyme A biosynthesis, pantothenate => CoA (module M00120, complete in this genome)]
1) Pantothenate => D-4'-Phosphopantothenate. ATP + Pantothenate <=> ADP + D-4'-Phosphopantothenate (R03018, EC 2.7.1.33). Catalysed by type III pantothenate kinase: coaX (RPSI07_3099).
2) D-4'-Phosphopantothenate => (R)-4'-Phosphopantothenoyl-L-cysteine. CTP + D-4'-Phosphopantothenate + L-Cysteine <=> CMP + Diphosphate + (R)-4'-Phosphopantothenoyl-L-cysteine (R04231, EC 6.3.2.5). Catalysed by phosphopantothenoylcysteine decarboxylase / phosphopantothenate---cysteine ligase: coaBC (RPSI07_1013).
3) (R)-4'-Phosphopantothenoyl-L-cysteine => Pantetheine 4'-phosphate. (R)-4'-Phosphopantothenoyl-L-cysteine <=> Pantetheine 4'-phosphate + CO2 (R03269, EC 4.1.1.36). Catalysed by phosphopantothenoylcysteine decarboxylase / phosphopantothenate---cysteine ligase: coaBC.
4) Pantetheine 4'-phosphate <=> Dephospho-CoA. ATP + Pantetheine 4'-phosphate <=> Diphosphate + Dephospho-CoA (R03035, EC 2.7.7.3). Catalysed by pantetheine-phosphate adenylyltransferase: coaD (RPSI07_3017).
5) Dephospho-CoA => CoA. ATP + Dephospho-CoA <=> ADP + CoA (R00130, EC 2.7.1.24). Catalysed by dephospho-CoA kinase: coaE (RPSI07_0679).

[Pyrimidine degradation, uracil => beta-alanine, thymine => 3-aminoisobutanoate (module M00046, complete in this genome)]
1) Uracil <=> 5,6-Dihydrouracil. 5,6-Dihydrouracil + NAD+ <=> Uracil + NADH + H+ (R00977, EC 1.3.1.1). Catalysed by dihydropyrimidine dehydrogenase (NAD+) subunit PreT: RPSI07_2142; dihydropyrimidine dehydrogenase (NAD+) subunit PreA: RPSI07_2141.
2) 5,6-Dihydrouracil => 3-Ureidopropionate. 5,6-Dihydrouracil + H2O <=> 3-Ureidopropionate (R02269, EC 3.5.2.2). Catalysed by dihydropyrimidinase: dht (RPSI07_2139).
3) 3-Ureidopropionate => beta-Alanine. 3-Ureidopropionate + H2O <=> beta-Alanine + CO2 + Ammonia (R00905, EC 3.5.1.6). Catalysed by beta-ureidopropionase / N-carbamoyl-L-amino-acid hydrolase: RPSI07_2143.
4) New starting compound: Thymine => (R)-5,6-Dihydrothymine. (R)-5,6-Dihydrothymine + NAD+ <=> Thymine + NADH + H+ (R11026, EC 1.3.1.1). Catalysed by dihydropyrimidine dehydrogenase (NAD+) subunit PreT: RPSI07_2142; dihydropyrimidine dehydrogenase (NAD+) subunit PreA: RPSI07_2141.
5) (R)-5,6-Dihydrothymine => (R)-3-Ureidoisobutyrate. (R)-5,6-Dihydrothymine + H2O <=> (R)-3-Ureidoisobutyrate (R03055, EC 3.5.2.2). Catalysed by dihydropyrimidinase: dht.
6) (R)-3-Ureidoisobutyrate => (R)-3-Amino-2-methylpropanoate. (R)-3-Ureidoisobutyrate + H2O <=> (R)-3-Amino-2-methylpropanoate + CO2 + Ammonia (R04666, EC 3.5.1.6). Catalysed by beta-ureidopropionase / N-carbamoyl-L-amino-acid hydrolase: RPSI07_2143.

[Further reactions]
3-Aminopropanal => beta-Alanine. 3-Aminopropanal + NAD+ + H2O <=> beta-Alanine + NADH + H+ (R00904, EC 1.2.1.3). Catalysed by aldehyde dehydrogenase (NAD+): RPSI07_1122, betB (RPSI07_mp1039), RPSI07_1913.
CoA + Apo-[acyl-carrier protein] => Acyl-carrier protein + Adenosine 3',5'-bisphosphate. CoA + Apo-[acyl-carrier protein] <=> Adenosine 3',5'-bisphosphate + Acyl-carrier protein (R01625, EC 2.7.8.7, 2.7.8.-). Catalysed by holo-[acyl-carrier protein] synthase: acpS (RPSI07_2325); 4'-phosphopantetheinyl transferase: RPSI07_mp0110.
Pyruvate => (S)-2-Acetolactate. (S)-2-Acetolactate + CO2 <=> 2 Pyruvate (R00226, EC 2.2.1.6). Catalysed by acetolactate synthase I/II/III large subunit: ilvG (RPSI07_2013), ilvI (RPSI07_1351); acetolactate synthase I/III small subunit: ilvH (RPSI07_1352).
(S)-2-Acetolactate => (R)-2,3-Dihydroxy-3-methylbutanoate. (R)-2,3-Dihydroxy-3-methylbutanoate + NADP+ <=> (S)-2-Acetolactate + NADPH + H+ (R04439, EC 1.1.1.86). Catalysed by ketol-acid reductoisomerase: ilvC (RPSI07_1353).
(R)-2,3-Dihydroxy-3-methylbutanoate => 3-Methyl-2-oxobutanoic acid. (R)-2,3-Dihydroxy-3-methylbutanoate <=> 3-Methyl-2-oxobutanoic acid + H2O (R04441, EC 4.2.1.9). Catalysed by dihydroxy-acid dehydratase: ilvD (RPSI07_1062).
Pantetheine => Pantetheine 4'-phosphate. ATP + Pantetheine <=> ADP + Pantetheine 4'-phosphate (R02971, EC 2.7.1.33). Catalysed by type III pantothenate kinase: coaX.
N-((R)-Pantothenoyl)-L-cysteine => (R)-4'-Phosphopantothenoyl-L-cysteine. ATP + N-((R)-Pantothenoyl)-L-cysteine <=> ADP + (R)-4'-Phosphopantothenoyl-L-cysteine (R04391, EC 2.7.1.33). Catalysed by type III pantothenate kinase: coaX.

[Modules complete in this genome]
Valine/isoleucine biosynthesis, pyruvate => valine / 2-oxobutanoate => isoleucine (M00019)
Pyrimidine degradation, uracil => beta-alanine, thymine => 3-aminoisobutanoate (M00046)
Pantothenate biosynthesis, valine/L-aspartate => pantothenate (M00119)
Coenzyme A biosynthesis, pantothenate => CoA (M00120)
